One subsystem of AGORA2 Propionibacterium acidifaciens F0233, a genome-scale metabolic model of Propionibacterium acidifaciens F0233, version 2.01: 17 reactions and 6 genes.
Reactions are grouped by the subsystem they have in other AGORA2 strains.

- 4-hydroxybenzoate + all-trans-Octaprenyl diphosphate → 3-Octaprenyl-4-hydroxybenzoate + Diphosphate in the cytoplasm. Hydroxybenzoate octaprenyltransferase (EC 2.5.1.39), no gene assigned. MetaNetX MNXR55621.
- 3-Octaprenyl-4-hydroxybenzoate + proton → 2-Octaprenylphenol + Carbon dioxide in the cytoplasm. Octaprenyl-hydroxybenzoate decarboxylase (EC 4.1.1.-), no gene assigned. MetaNetX MNXR3978.
- 2-Octaprenylphenol + 2 ATP + 3 Water + Nicotinamide adenine dinucleotide → 2-Octaprenyl-6-hydroxyphenol + 2 ADP + 3 proton + Nicotinamide adenine dinucleotide - reduced + 2 hydrogenphosphate in the cytoplasm. 2-Octaprenylphenol hydroxylase (anaerobic), no gene assigned. MetaNetX MNXR3981.
- 2-Octaprenyl-6-hydroxyphenol + S-Adenosyl-L-methionine → 2-Octaprenyl-6-methoxyphenol + S-Adenosyl-L-homocysteine + proton in the cytoplasm. 2-octaprenyl-6-hydroxyphenol methylase (EC 2.1.1.222, 2.1.1.64), no gene assigned. MetaNetX MNXR3953.
- 2-Octaprenyl-6-methoxyphenol + 2 ATP + 3 Water + Nicotinamide adenine dinucleotide → 2-Octaprenyl-6-methoxy-1,4-benzoquinol + 2 ADP + 3 proton + Nicotinamide adenine dinucleotide - reduced + 2 hydrogenphosphate in the cytoplasm. 2-octaprenyl-6-methoxyphenol hydroxylase (anaerobic) (EC 1.14.13.-), no gene assigned.
- 2-Octaprenyl-6-methoxy-1,4-benzoquinol + S-Adenosyl-L-methionine → 2-Octaprenyl-3-methyl-6-methoxy- 1,4-benzoquinol + S-Adenosyl-L-homocysteine + proton in the cytoplasm. 2-Octaprenyl-6-methoxy-benzoquinol methylase (EC 2.1.1.201), no gene assigned. MetaNetX MNXR69584.
- 2-Octaprenyl-3-methyl-6-methoxy- 1,4-benzoquinol + 2 ATP + 3 Water + Nicotinamide adenine dinucleotide → 2-Octaprenyl-3-methyl-5-hydroxy-6-methoxy-1,4-benzoquinol + 2 ADP + 3 proton + Nicotinamide adenine dinucleotide - reduced + 2 hydrogenphosphate in the cytoplasm. 2-Octaprenyl-3-methyl-6-methoxy-1,4-benzoquinol hydroxylase (anaerobic) (EC 1.14.13.-), no gene assigned. MetaNetX MNXR69587.
- 2-Octaprenyl-3-methyl-5-hydroxy-6-methoxy-1,4-benzoquinol + S-Adenosyl-L-methionine → S-Adenosyl-L-homocysteine + proton + Ubiquinol-8 in the cytoplasm. 3-Dimethylubiquinonol 3-methyltransferase (EC 2.1.1.64), no gene assigned. MetaNetX MNXR1632.
- S-Adenosyl-L-homocysteine + proton + Menaquinone 7 → 2-Demethylmenaquinone 7 + S-Adenosyl-L-methionine in the cytoplasm. S-adenosylmethione:2-demthylmenaquinone methyltransferase (menaquinone 7), reversed (EC 2.1.1.163), no gene assigned. MetaNetX MNXR81103.
- 2-Demethylmenaquinone 7 + Carbon dioxide + Nicotinamide adenine dinucleotide - reduced + Diphosphate → 1,4-Dihydroxy-2-naphthoate + all-trans-Heptaprenyl diphosphate + Nicotinamide adenine dinucleotide in the cytoplasm. 1,4-dihydroxy-2-naphthoate polyprenyltransferase (EC 2.5.1.74), no gene assigned. MetaNetX MNXR79883.
- 1,4-Dihydroxy-2-naphthoate + proton + all-trans-Octaprenyl diphosphate → 2-Demethylmenaquinol 8 + Carbon dioxide + Diphosphate in the cytoplasm. 1,4-dihydroxy-2-naphthoate octaprenyltransferase (EC 2.5.1.74), no gene assigned. MetaNetX MNXR55224.
- 2-Demethylmenaquinol 8 + S-Adenosyl-L-methionine → S-Adenosyl-L-homocysteine + proton + Menaquinol 8 in the cytoplasm. S-adenosylmethione:2-demthylmenaquinole methyltransferase (menaquinone 8) (EC 2.1.1.163), no gene assigned. MetaNetX MNXR710.
- chorismate ⇌ Isochorismate in the cytoplasm. isochorismate synthase (EC 5.4.99.6), encoded by HMPREF0682_RS08530 or HMPREF0682_RS02445 or HMPREF0682_RS05370 or HMPREF0682_RS08530 or HMPREF0682_RS02445. MetaNetX MNXR3070.
- 2-Oxoglutarate + proton + Isochorismate → 2-Succinyl-5-enolpyruvyl-6-hydroxy-3-cyclohexene-1-carboxylate + Carbon dioxide in the cytoplasm. 2-succinyl-5-enolpyruvyl-6-hydroxy-3-cyclohexene-1-carboxylic-acid synthase (EC 2.2.1.9), encoded by HMPREF0682_RS02450. MetaNetX MNXR57284.
- ATP + Coenzyme A + o-Succinylbenzoate → AMP + Diphosphate + O-Succinylbenzoyl-CoA in the cytoplasm. o-succinylbenzoate-CoA ligase (EC 6.2.1.26), encoded by HMPREF0682_RS03740. MetaNetX MNXR4944.
- proton + O-Succinylbenzoyl-CoA → 1,4-Dihydroxy-2-naphthoyl-CoA + Water in the cytoplasm. 1,4-dihydroxy-2-naphthoyl-CoA synthase, encoded by HMPREF0682_RS11240.
- O-Succinylbenzoyl-CoA → Coenzyme A + 1,4-Dihydroxy-2-naphthoate in the cytoplasm. naphthoate synthase (EC 4.1.3.36), encoded by HMPREF0682_RS11240. MetaNetX MNXR3857.

Genes: HMPREF0682_RS11240, HMPREF0682_RS08530, HMPREF0682_RS02445, HMPREF0682_RS05370, HMPREF0682_RS02450, HMPREF0682_RS03740

Subsystem: Ubiquinone and other terpenoid-quinone biosynthesis